L-lysine degradation via saccharopine pathway in Paraburkholderia piptadeniae

Class: Amino-acid degradation. Proteins placed by automatic annotation (unreviewed entries).

Sub-pathway: glutaryl-CoA from L-lysine
Step 6 of 6: dihydrolipoyllysine-residue succinyltransferase (EC 2.3.1.61). Genes: sucB (BN2476_90081, A0A1N7RMW3)
  N(6)-[(R)-dihydrolipoyl]-L-lysyl-[protein] + succinyl-CoA = N(6)-[(R)-S(8)-succinyldihydrolipoyl]-L-lysyl-[protein] + CoA [RHEA:15213]
